A KEGG organism pathway
Organism: Streptococcus merionis (Prokaryotes > Bacteria > Bacilli > Streptococcus)
Genes are placed on KEGG's reference pathway by orthology. The organism may not use every step.

[Genes]
secE (SAMEA4412692_2177): preprotein translocase subunit [K03073]
secG (SAMEA4412692_0085): membrane protein involved in protein export SecG [K03075]
secY (SAMEA4412692_1699): preprotein translocase subunit [K03076]
yajC (SAMEA4412692_1558): preprotein translocase subunit YajC [K03210]
misCB (SAMEA4412692_1340): putative inner membrane protein [K03217]
misCA (SAMEA4412692_1643): membrane protein (preprotein translocase) oxaA 1 [K03217]
secA (SAMEA4412692_0248): preprotein translocase subunit SecA [K03070; EC 7.4.2.8]
ftsY (SAMEA4412692_0871): cell division protein FtsY [K03110]
ffh (SAMEA4412692_0669): signal recognition particle protein [K03106; EC 3.6.5.4]

The pathway described above: Bacterial secretion system - Streptococcus merionis
KEGG pathway smen03070
Class: Environmental Information Processing > Membrane transport
